Lipopolysaccharide biosynthesis in Eikenella longinqua

Class: Bacterial outer membrane biogenesis. Proteins placed by automatic annotation (unreviewed entries).

Member: 3-deoxy-8-phosphooctulonate synthase (EC 2.5.1.55). Genes: kdsA (A7P95_01485, A0A1A9S2L9)
  D-arabinose 5-phosphate + phosphoenolpyruvate + H2O = 3-deoxy-alpha-D-manno-2-octulosonate-8-phosphate + phosphate [RHEA:14053]
